1-deoxy-D-xylulose 5-phosphate biosynthesis in Rugamonas brunnea

Class: Metabolic intermediate biosynthesis. Proteins placed by automatic annotation (unreviewed entries).

Sub-pathway: 1-deoxy-D-xylulose 5-phosphate from D-glyceraldehyde 3-phosphate and pyruvate
Step 1 of 1: 1-deoxy-D-xylulose-5-phosphate synthase (EC 2.2.1.7). Genes: dxs (H3H37_04420, A0A7W2EPL9)
  D-glyceraldehyde 3-phosphate + pyruvate + H(+) = 1-deoxy-D-xylulose 5-phosphate + CO2 [RHEA:12605]
